A0A8I6B2M4
Organism: Rattus norvegicus (translated from human by orthology)
Identifier: A0A8I6B2M4

Regulation collected from pathway and interaction resources:
- Binding partners, no direction known: Smad5 [HPRD, SPIKE; PMID 15231748]; Smad9 [HPRD, SPIKE; PMID 15231748]